# Enzyme classification > EC_6 ligases > EC_6 > 1 ligase forming carbon-oxygen bond

Organism: Galdieria sulphuraria
Source: MapMan bin assignment (Mercator4 X4, Ensembl Plants 39)

Genes assigned to this bin (2):
- Gasu_20800 (asparaginyl-tRNA synthetase)
- Gasu_62670 (valyl-tRNA synthetase)

Identifier: 50.6.1
Parent bin: Enzyme classification > EC_6 ligases
